MapMan bin: RNA biosynthesis > RNA polymerase II-dependent transcription > transcription co-activation > MEDIATOR complex > other components > component MED34
Species: Citrus clementina
Database: MapMan bin assignment (PLAZA 5.0)
Identifier: 15.3.4.4.5.3
Parent bin: RNA biosynthesis > RNA polymerase II-dependent transcription > transcription co-activation > MEDIATOR complex > other components

Genes assigned to this bin (1):
- LOC18042145 (mediator of RNA polymerase II transcription subunit 34)
